Organism: Acer truncatum
Source: MapMan bin assignment (PLAZA 5.0)

Genes assigned to this bin (1):
- Atru.chr7.1095

MapMan bin: Nucleotide metabolism > purines > extracellular ATP > ATP exporter (ANT1)
Identifier: 6.1.6.1
Parent bin: Nucleotide metabolism > purines > extracellular ATP
